L-histidine biosynthesis in Aureobasidium pullulans EXF-150

Class: Amino-acid biosynthesis. Proteins placed by automatic annotation (unreviewed entries).

Sub-pathway: L-histidine from 5-phospho-alpha-D-ribose 1-diphosphate
Step 1 of 9: ATP phosphoribosyltransferase (EC 2.4.2.17). Genes: M438DRAFT_345325 (A0A074YE99)
  1-(5-phospho-beta-D-ribosyl)-ATP + diphosphate = 5-phospho-alpha-D-ribose 1-diphosphate + ATP [RHEA:18473]
Step 3 of 9: phosphoribosyl-AMP cyclohydrolase (EC 3.5.4.19); phosphoribosyl-ATP diphosphatase (EC 3.6.1.31); histidinol dehydrogenase (EC 1.1.1.23). Genes: M438DRAFT_314085 (A0A074XNR1)
  1-(5-phospho-beta-D-ribosyl)-5'-AMP + H2O = 1-(5-phospho-beta-D-ribosyl)-5-[(5-phospho-beta-D-ribosylamino)methylideneamino]imidazole-4-carboxamide [RHEA:20049]
  1-(5-phospho-beta-D-ribosyl)-ATP + H2O = 1-(5-phospho-beta-D-ribosyl)-5'-AMP + diphosphate + H(+) [RHEA:22828]
  L-histidinol + 2 NAD(+) + H2O = L-histidine + 2 NADH + 3 H(+) [RHEA:20641]
Step 4 of 9: 1-(5-phosphoribosyl)-5-[(5-phosphoribosylamino)methylideneamino]imidazole-4-carboxamide isomerase (EC 5.3.1.16). Genes: M438DRAFT_348139 (A0A074XGT6)
  1-(5-phospho-beta-D-ribosyl)-5-[(5-phospho-beta-D-ribosylamino)methylideneamino]imidazole-4-carboxamide = 5-[(5-phospho-1-deoxy-D-ribulos-1-ylimino)methylamino]-1-(5-phospho-beta-D-ribosyl)imidazole-4-carboxamide [RHEA:15469]
Step 5 of 9: imidazole glycerol-phosphate synthase (EC 4.3.2.10); glutaminase (EC 3.5.1.2). Genes: M438DRAFT_287431 (A0A074Y6D0)
  5-[(5-phospho-1-deoxy-D-ribulos-1-ylimino)methylamino]-1-(5-phospho-beta-D-ribosyl)imidazole-4-carboxamide + L-glutamine = D-erythro-1-(imidazol-4-yl)glycerol 3-phosphate + 5-amino-1-(5-phospho-beta-D-ribosyl)imidazole-4-carboxamide + L-glutamate + H(+) [RHEA:24793]
  L-glutamine + H2O = L-glutamate + NH4(+) [RHEA:15889]
Step 6 of 9: imidazoleglycerol-phosphate dehydratase (EC 4.2.1.19). Genes: M438DRAFT_350952 (A0A074Y0X2)
  D-erythro-1-(imidazol-4-yl)glycerol 3-phosphate = 3-(imidazol-4-yl)-2-oxopropyl phosphate + H2O [RHEA:11040]
Step 8 of 9: histidinol-phosphatase (EC 3.1.3.15). Genes: M438DRAFT_241864 (A0A074X5H7)
  L-histidinol phosphate + H2O = L-histidinol + phosphate [RHEA:14465]
Step 9 of 9: histidinol dehydrogenase (EC 1.1.1.23). Genes: M438DRAFT_336302 (A0A074XGT5)
  L-histidinol + 2 NAD(+) + H2O = L-histidine + 2 NADH + 3 H(+) [RHEA:20641]
